Organism: Lotus japonicus
Source: MapMan bin assignment (PLAZA 5.0)

Component CAP-C/SMC4 (1):
Lj4g0003862

Component CAP-E2/SMC2 (1):
Lj3g0024722

MapMan bin: Cell cycle organisation > mitosis and meiosis > chromatin condensation > condensin I/II complex
Identifier: 13.3.1.1
Parent bin: Cell cycle organisation > mitosis and meiosis > chromatin condensation
Child terms with annotated genes: Cell cycle organisation > mitosis and meiosis > chromatin condensation > condensin I/II complex > component CAP-C/SMC4 (1); Cell cycle organisation > mitosis and meiosis > chromatin condensation > condensin I/II complex > component CAP-E2/SMC2 (1)
